Chorismate biosynthesis in Choanephora cucurbitarum

Class: Metabolic intermediate biosynthesis. Proteins placed by automatic annotation (unreviewed entries).

Sub-pathway: chorismate from D-erythrose 4-phosphate and phosphoenolpyruvate
Step 1 of 7: 3-deoxy-7-phosphoheptulonate synthase (EC 2.5.1.54). Genes: aro-8 (A0J61_03809, A0A1C7NG63)
  D-erythrose 4-phosphate + phosphoenolpyruvate + H2O = 7-phospho-2-dehydro-3-deoxy-D-arabino-heptonate + phosphate [RHEA:14717]
Step 6 of 7: 3-phosphoshikimate 1-carboxyvinyltransferase (EC 2.5.1.19); 3-dehydroquinate synthase (EC 4.2.3.4); 3-dehydroquinate dehydratase (EC 4.2.1.10); shikimate dehydrogenase (NADP(+)) (EC 1.1.1.25); shikimate kinase (EC 2.7.1.71). Genes: A0J61_07533 (A0A1C7N5W5)
  3-phosphoshikimate + phosphoenolpyruvate = 5-O-(1-carboxyvinyl)-3-phosphoshikimate + phosphate [RHEA:21256]
  7-phospho-2-dehydro-3-deoxy-D-arabino-heptonate = 3-dehydroquinate + phosphate [RHEA:21968]
  3-dehydroquinate = 3-dehydroshikimate + H2O [RHEA:21096]
  shikimate + NADP(+) = 3-dehydroshikimate + NADPH + H(+) [RHEA:17737]
  shikimate + ATP = 3-phosphoshikimate + ADP + H(+) [RHEA:13121]
Step 7 of 7: chorismate synthase (EC 4.2.3.5). Genes: A0J61_02306 (A0A1C7NKI5)
  5-O-(1-carboxyvinyl)-3-phosphoshikimate = chorismate + phosphate [RHEA:21020]
